CTP biosynthesis via de novo pathway in Sakesphorus luctuosus

Class: Pyrimidine metabolism. Proteins placed by automatic annotation (unreviewed entries).

Sub-pathway: CTP from UDP
Step 2 of 2: CTP synthase (glutamine hydrolyzing) (EC 6.3.4.2). Genes: Ctps1 (SAKLUC_R01223, A0A7K8YLF7), Ctps2 (SAKLUC_R14081, A0A7K8Z9M8)
  UTP + L-glutamine + ATP + H2O = CTP + L-glutamate + ADP + phosphate + 2 H(+) [RHEA:26426]
